Reactions without an EC number in the metabolic network seed_Seed196627_4 of Corynebacterium glutamicum (strain ATCC 13032 / DSM 20300 / JCM 1318 / BCRC 11384 / CCUG 27702 / LMG 3730 / NBRC 12168 / NCIMB 10025 / NRRL B-2784 / 534)

- H(+) (translocated) <=> H(+) [extracellular region]
- H(+) (translocated) <=> H(+) [cytoplasm]
- aldehyde dehydrogenase (glyoxylate, NAD) (rxn05734): NADH + 2 H(+) + oxalate <=> NAD(+) + glyoxylate + H2O [cytoplasm]. Genes: peg.1879
- thiazole phosphate synthesis (rxn09310): ATP + L-tyrosine + 1-deoxy-D-xylulose 5-phosphate + L-cysteine => 4-hydroxybenzyl alcohol + L-alanine + diphosphate + AMP + CO2 + H(+) + 4-methyl-5-(2-phosphooxyethyl)-thiazole + H2O [cytoplasm]. Genes: (peg.1022 and peg.1701 and peg.1702 and peg.1703) or (peg.1185 and peg.1701 and peg.1702 and peg.1703) or (peg.1701 and peg.1702 and peg.1703 and peg.1998)
- R06063 (rxn04132): (S)-5-hydroxyisourate + H2O => (R)-allantoin + CO2 [cytoplasm]
- R06605 (rxn04457): (S)-2-oxo-4-hydroxy-4-carboxy-5-ureidoimidazoline + H(+) => (R)-allantoin + CO2 [cytoplasm]
- R06064 (rxn04133): (S)-5-hydroxyisourate + H2O => CO2 + allantoin [cytoplasm]
- NCAIR synthetase and NCAIR mutase (rxn05229): hydrogencarbonate + 5-amino-1-(5-phospho-beta-D-ribosyl)imidazole + ATP => ADP + H(+) + 5-amino-1-(5-phospho-D-ribosyl)imidazole-4-carboxylate + phosphate [cytoplasm]. Genes: peg.324 and peg.327
- 1,4-alpha-glucan-branching enzyme (rxn05740): alpha-D-glucose 1-phosphate + glycogen(n-1) <=> Glycogen + phosphate [cytoplasm]. Genes: peg.1253 or peg.1745
- fatty-acid--CoA ligase (octadecenoate) (rxn09448): CoA + ATP + octadecenoate => (9Z)-octadecenoyl-CoA + diphosphate + AMP [cytoplasm]. Genes: peg.436 or peg.2231 or peg.2774 or peg.54
- fatty-acid--CoA ligase (hexadecenoate), peroxisomal (rxn09450): CoA + ATP + hexadecenoate => diphosphate + AMP + hexadecenoyl-CoA [cytoplasm]. Genes: peg.436 or peg.2231 or peg.2774 or peg.54
- 4-amino-5-hydroxymethyl-2-methylpyrimidine synthetase (rxn09997): 2 4-amino-5-hydroxymethyl-2-methylpyrimidine + 2 H(+) + 2 glycolaldehyde + O2 + 2 phosphate <=> 2 5-amino-1-(5-phospho-beta-D-ribosyl)imidazole + 2 H2O [cytoplasm]. Genes: peg.1251
- FMN-dependent monooxygenase (hexanesulfonate) (rxn10067): FMNH2 + 1-hexanesulfonic acid + O2 => FMN + sulfite + hexanal + H2O [cytoplasm]. Genes: peg.976 or peg.1173
- stearoyl-lipoteichoic acid synthesis (n=24), unlinked, D-alanine substituted (rxn10318): 24 D-alanine + 24 ATP + Stearoyllipoteichoic acid (n=24), linked, unsubstituted => 24 diphosphate + 24 AMP + Stearoyllipoteichoic acid (n=24), linked, D-alanine substituted [cytoplasm]
- isoheptadecanoyl-lipoteichoic acid synthesis (n=24), unlinked, D-alanine substituted (rxn10319): 24 D-alanine + 24 ATP + Isoheptadecanoyllipoteichoic acid (n=24), linked, unsubstituted => 24 diphosphate + 24 AMP + Isoheptadecanoyllipoteichoic acid (n=24), linked, D-alanine substituted [cytoplasm]
- anteisoheptadecanoyl-lipoteichoic acid synthesis (n=24), unlinked, D-alanine substituted (rxn10320): 24 D-alanine + 24 ATP + Anteisoheptadecanoyllipoteichoic acid (n=24), linked, unsubstituted => 24 diphosphate + 24 AMP + Anteisoheptadecanoyllipoteichoic acid (n=24), linked, D-alanine substituted [cytoplasm]
- palmitoyl-cardiolipin synthase (rxn10334): Palmitoylcardiolipin (B. subtilis) + glycerol <=> 2 Phosphatidylglycerol dihexadecanoyl [cytoplasm]. Genes: peg.1761
- myristoyl-cardiolipin synthase (rxn10335): 2 Phosphatidylglycerol ditetradecanoyl <=> Myristoylcardiolipin (B. subtilis) + glycerol [cytoplasm]. Genes: peg.1761
- stearoyl-cardiolipin synthase (rxn10336): Stearoylcardiolipin (B. subtilis) + glycerol <=> 2 Phosphatidylglycerol dioctadecanoyl [cytoplasm]. Genes: peg.1761
- isoheptadecanoyl-cardiolipin synthase (rxn10337): 2 Diisoheptadecanoylphosphatidylglycerol <=> Isoheptadecanoylcardiolipin (B. subtilis) + glycerol [cytoplasm]. Genes: peg.1761
- anteisoheptadecanoyl-cardiolipin synthase (rxn10338): 2 Dianteisoheptadecanoylphosphatidylglycerol <=> Anteisoheptadecanoylcardiolipin (B. subtilis) + glycerol [cytoplasm]. Genes: peg.1761
- isotetradecanoyl-cardiolipin synthase (rxn10339): Isotetradecanoylcardiolipin (B. subtilis) + glycerol <=> 2 Diisotetradecanoylphosphatidylglycerol [cytoplasm]. Genes: peg.1761
- isopentadecanoyl-cardiolipin synthase (rxn10340): 2 Diisopentadecanoylphosphatidylglycerol <=> Isopentadecanoylcardiolipin (B. subtilis) + glycerol [cytoplasm]. Genes: peg.1761
- anteisopentadecanoyl-cardiolipin synthase (rxn10341): 2 Dianteisopentadecanoylphosphatidylglycerol <=> Anteisopentadecanoylcardiolipin (B. subtilis) + glycerol [cytoplasm]. Genes: peg.1761
- isohexadecanoyl-cardiolipin synthase (rxn10342): 2 Diisohexadecanoylphosphatidylglycerol <=> Isohexadecanoylcardiolipin (B. subtilis) + glycerol [cytoplasm]. Genes: peg.1761
- methionyl aminopeptidase (rxn12634): glycine + L-glutamate <=> Gly glu L + H2O [cytoplasm]. Genes: peg.2102 or peg.593 or peg.1493 or peg.2056
- methionyl aminopeptidase (rxn12636): L-alanine + L-methionine <=> Met L ala L + H2O [cytoplasm]. Genes: peg.2102 or peg.593 or peg.1493 or peg.2056
- methionyl aminopeptidase (rxn12638): Gly pro L + H2O => L-proline + glycine [cytoplasm]. Genes: peg.2102 or peg.593 or peg.1493 or peg.2056
- methionyl aminopeptidase (rxn12640): L-alanine + L-glutamate <=> Ala L glu L + H2O [cytoplasm]. Genes: peg.2102 or peg.593 or peg.1493 or peg.2056
- methionyl aminopeptidase (rxn12644): L-alanine + L-threonine <=> Ala L Thr L + H2O [cytoplasm]. Genes: peg.2102 or peg.593 or peg.1493 or peg.2056
- methionyl aminopeptidase (rxn12645): L-asparagine + glycine <=> Gly asn L + H2O [cytoplasm]. Genes: peg.2102 or peg.593 or peg.1493 or peg.2056
- Peptidoglycan subunit synthesis (rxn10199): di-trans,octa-cis-undecaprenyl diphosphate + Peptidoglycan polymer (n subunits) <=> di-trans,octa-cis-undecaprenyl diphospho-[N-acetyl-alpha-D-glucosaminyl-(1->4)]-N-acetyl-alpha-D-muramoyl-L-alanyl-D-glutamyl-meso-2,6-diaminopimeloyl-D-alanyl-D-alanine + Peptidoglycan polymer (n-1 subunits) [cytoplasm]. Genes: peg.2884 or peg.46
- stearoyl-UDP-glucosyltransferase (diglucosyl) (rxn10273): UDP + Diglucosyl-1,2 distearoylglycerol <=> UDP-alpha-D-glucose + Monoglucosyl-1,2 distearoylglycerol [cytoplasm]
- isoheptadecanoyl-UDP-glucosyltransferase (diglucosyl) (rxn10274): UDP + Diglucosyl-1,2 diisoheptadecanoylglycerol <=> UDP-alpha-D-glucose + Monoglucosyl-1,2 diisoheptadecanoylglycerol [cytoplasm]
- anteisoheptadecanoyl-UDP-glucosyltransferase (diglucosyl) (rxn10275): UDP + Diglucosyl-1,2 dianteisoheptadecanoylglycerol <=> UDP-alpha-D-glucose + Monoglucosyl-1,2 dianteisoheptadecanoylglycerol [cytoplasm]
- stearoyl-UDP-glucosyltransferase (monoglucosyl) (rxn10282): UDP + Monoglucosyl-1,2 distearoylglycerol <=> UDP-alpha-D-glucose + 1,2-dioctadecanoylglycerol [cytoplasm]
- isoheptadecanoyl-UDP-glucosyltransferase (monoglucosyl) (rxn10283): UDP + Monoglucosyl-1,2 diisoheptadecanoylglycerol <=> UDP-alpha-D-glucose + 1,2-Diisoheptadecanoyl-sn-glycerol [cytoplasm]
- anteisoheptadecanoyl-UDP-glucosyltransferase (monoglucosyl) (rxn10284): UDP + Monoglucosyl-1,2 dianteisoheptadecanoylglycerol <=> UDP-alpha-D-glucose + 1,2-Dianteisoheptadecanoyl-sn-glycerol [cytoplasm]
- succinate dehyrdogenase (rxn10126): FADH2 + ubiquinone-8 + 2 H(+) => FAD + ubiquinol-8 [cytoplasm]. Genes: peg.408 and peg.409
- (S,S)-Butane-2,3-diol:NAD+ oxidoreductase (rxn02632): NADH + H(+) + (S)-Acetoin <=> NAD(+) + (S,S)-butane-2,3-diol [cytoplasm]. Genes: peg.1436
- TECA4S (rxn10197): 30 UDP + 30 UMP + Minor teichoic acid (acetylgalactosamine glucose phosphate, n=30) <=> 30 UDP-N-acetyl-alpha-D-galactosamine + 30 UDP-alpha-D-glucose + H2O [cytoplasm]
- O-acetyl-L-homoserine acetate-lyase (L-homocysteine forming) (rxn06078): thiosulfate + O-acetyl-L-homoserine + Thioredoxin <=> L-homocysteine + acetate + sulfite + trdox [cytoplasm]. Genes: peg.754
- R03314 (rxn02374): L-glutamate 5-semialdehyde => (S)-1-pyrroline-5-carboxylate + H(+) + H2O [cytoplasm]
- ATP:5-dehydro-2-deoxy-D-gluconate 6-phosphotransferase (rxn03932): DKH + ATP <=> ADP + 6-phospho-5-dehydro-2-deoxy-D-gluconate [cytoplasm]. Genes: peg.194 and peg.216
- 2C-methyl-D-erythritol 2,4 cyclodiphosphate dehydratase (rxn05293): 2-C-methyl-D-erythritol 2,4-cyclic diphosphate + NADH => NAD(+) + (2E)-4-hydroxy-3-methylbut-2-enyl diphosphate + H2O [cytoplasm]. Genes: peg.1677
- (rxn11545): 2 Precorrin 3A + 2 H(+) + O2 <=> 2 Precorrin 3B [cytoplasm]. Genes: peg.1906
- S-adenosylmethione:2-demethylmenaquinone methyltransferase (rxn10094): S-adenosyl-L-methionine + 2-demethylmenaquinone-8 => S-adenosyl-L-homocysteine + menaquinone-8 + H(+) [cytoplasm]. Genes: peg.502
- FMNH2-dependent monooxygenase (ethanesulfonate) (rxn08469): FMNH2 + H(+) + ethane-1-sulfonate + O2 => FMN + sulfite + acetaldehyde + H2O [cytoplasm]. Genes: peg.976 or peg.1173
- FMNH2-dependent monooxygenase (sulfoacetate) (rxn08471): FMNH2 + sulfoacetate + H(+) + O2 => FMN + glyoxylate + sulfite + H2O [cytoplasm]. Genes: peg.976 or peg.1173
- aldehyde dehydrogenase (aminoacetaldehyde, NAD) (rxn05735): NADH + 2 H(+) + glycine <=> NAD(+) + aminoacetaldehyde + H2O [cytoplasm]. Genes: peg.1879
- R04175 (rxn02916): 6-amino-2-oxohexanoate => Delta(1)-piperideine-2-carboxylate + H2O [cytoplasm]
- (bio00084): 0.043606766519169 UTP + 0.0655115608636818 GTP + 0.0403616118014634 CTP + 0.0106258633513973 (6S)-5,6,7,8-tetrahydrofolate + 0.0106258633513973 adenosylcob(III)alamin + 0.310964991731217 L-alanine + 0.0952419576512151 L-histidine + 0.172387943348699 L-asparagine + 0.187150446784638 L-proline + 0.0106258633513973 CoA + 0.0106258633513973 spermidine + 0.0106258633513973 Ca(2+) + 0.0106258633513973 S-adenosyl-L-methionine + 0.0106258633513973 (6R)-10-formyltetrahydrofolate + 0.0106258633513973 (6S)-5-methyl-5,6,7,8-tetrahydrofolate + 0.0106258633513973 FAD + 0.3762057327223 L-lysine + 0.403825900441152 L-leucine + 0.172387943348699 L-aspartate + 0.31429846024901 L-isoleucine + 0.00185935814956677 di-trans,octa-cis-undecaprenyl diphosphate + 0.063335901838058 L-tryptophan + 0.0106258633513973 NAD(+) + 0.0106258633513973 NADP(+) + 0.357633550980313 L-valine + 0.0106258633513973 heme b + 40.0531394085024 ATP + 0.0106258633513973 menaquinone-8 + 0.129052852617396 L-tyrosine + 0.0106258633513973 Fe(2+) + 0.0106258633513973 Fe(3+) + 0.0106258633513973 Zn(2+) + 0.21715166344477 L-threonine + 0.0106258633513973 pyridoxal 5'-phosphate + 0.0106258633513973 2-demethylmenaquinone-8 + 0.0106258633513973 Mn(2+) + 0.0106258633513973 thiamine diphosphate + 0.0106258633513973 riboflavin + 0.00910116547364835 dATP + 0.475733578467819 glycine + 0.0106026990456499 dGTP + 0.0106026990456499 dCTP + 0.30334563511912 L-glutamine + 0.00910116547364835 dTTP + DNA replication + 0.00185935814956677 Minor teichoic acid (acetylgalactosamine glucose phosphate, n=30) + 0.00185935814956677 Anteisoheptadecanoyllipoteichoic acid (n=24), linked, unsubstituted + 0.00185935814956677 Isoheptadecanoyllipoteichoic acid (n=24), linked, unsubstituted + 0.0106258633513973 sulfate + 0.00185935814956677 Stearoyllipoteichoic acid (n=24), linked, unsubstituted + 0.0175479644361254 Anteisoheptadecanoylcardiolipin (B. subtilis) + 0.0175479644361254 Isoheptadecanoylcardiolipin (B. subtilis) + 0.0175479644361254 Stearoylcardiolipin (B. subtilis) + 0.0106258633513973 Mg(2+) + 0.0106258633513973 Cu(2+) + 0.0106258633513973 chloride + 0.251914977987464 L-serine + 0.0661931605675945 L-cysteine + 0.131910111346933 L-methionine + 0.224771020056868 L-arginine + 0.0106258633513973 ACP + 0.30334563511912 L-glutamate + 0.204770208950112 L-phenylalanine + 0.00185935814956677 Peptidoglycan polymer (n subunits) + Protein biosynthesis + RNA transcription + 0.00185935814956677 Anteisoheptadecanoyllipoteichoic acid (n=24), linked, D-alanine substituted + 0.00185935814956677 Anteisoheptadecanoyllipoteichoic acid (n=24), linked, glucose substituted + 0.00185935814956677 Anteisoheptadecanoyllipoteichoic acid (n=24), linked, N-acetyl-D-glucosamine + 0.00185935814956677 glycerol teichoic acid (n=45), linked, D-ala substituted + 0.00185935814956677 glycerol teichoic acid (n=45), linked, glucose substituted + 0.00185935814956677 glycerol teichoic acid (n=45), linked, unsubstituted + 0.00185935814956677 Isoheptadecanoyllipoteichoic acid (n=24), linked, D-alanine substituted + 0.00185935814956677 Isoheptadecanoyllipoteichoic acid (n=24), linked, glucose substituted + 0.00185935814956677 Isoheptadecanoyllipoteichoic acid (n=24), linked, N-acetyl-D-glucosamine + 0.0106258633513973 Co(2+) + 0.00185935814956677 Stearoyllipoteichoic acid (n=24), linked, D-alanine substituted + 0.00185935814956677 Stearoyllipoteichoic acid (n=24), linked, glucose substituted + 0.00185935814956677 Stearoyllipoteichoic acid (n=24), linked, N-acetyl-D-glucosamine + 0.0106258633513973 K(+) + 35.2379021174392 H2O => biomass + 40 ADP + 0.163414440818004 diphosphate + 0.0106258633513973 Cobinamide + 0.0106258633513973 5,6-dimethylbenzimidazole + 0.0106258633513973 Apoprotein [acyl carrier protein] + 0.00743743259826708 Peptidoglycan polymer (n-1 subunits) + 39.9893741366486 phosphate [cytoplasm]
